Organism: Manihot esculenta
Source: MapMan bin assignment (MapMan store resource 540)

Genes assigned to this bin (9):
LOC110601560 LOC110601561 LOC110603755 LOC110605080 LOC110605172 LOC110615130 LOC110616460 LOC110618762 LOC122723379

MapMan bin: Protein homeostasis > autophagy > phagophore expansion > ATG8-phosphatidylethanolamine conjugation system > ubiquitin-fold protein (ATG8)
Identifier: 19.3.3.4.1
Parent bin: Protein homeostasis > autophagy > phagophore expansion > ATG8-phosphatidylethanolamine conjugation system
